Organism: Methanofervidicoccus abyssi. Proteins placed by automatic annotation (unreviewed entries).

Member: dihydroneopterin aldolase (EC 4.1.2.25). Genes: mptD (MHHB_P1081, A0A401HRT7)
  7,8-dihydroneopterin = 6-hydroxymethyl-7,8-dihydropterin + glycolaldehyde [RHEA:10540]
Member: 2-amino-4-hydroxy-6-hydroxymethyldihydropteridine diphosphokinase (EC 2.7.6.3). Genes: mptE (MHHB_P0567, A0A401HPY2)
  6-hydroxymethyl-7,8-dihydropterin + ATP = (7,8-dihydropterin-6-yl)methyl diphosphate + AMP + H(+) [RHEA:11412]
Member: GTP cyclohydrolase IV (EC 3.5.4.39). Genes: mptA (MHHB_P0294, A0A401HPA8)
  GTP + H2O = 7,8-dihydroneopterin 2',3'-cyclic phosphate + formate + diphosphate + H(+) [RHEA:25860]
Member: beta-ribofuranosylphenol 5'-phosphate synthase (EC 2.4.2.54). Genes: MHHB_P0591 (A0A401HQE3)
  5-phospho-alpha-D-ribose 1-diphosphate + 4-hydroxybenzoate + H(+) = 4-(beta-D-ribofuranosyl)phenol 5'-phosphate + CO2 + diphosphate [RHEA:48556]

Pathway: 5,6,7,8-tetrahydromethanopterin biosynthesis (cofactor biosynthesis) in Methanofervidicoccus abyssi.
